L-proline degradation into L-glutamate in Desulfosoma caldarium

Class: Amino-acid degradation. Proteins placed by automatic annotation (unreviewed entries).

Sub-pathway: L-glutamate from L-proline
Step 2 of 2: L-glutamate gamma-semialdehyde dehydrogenase (EC 1.2.1.88). Genes: EDC27_2904 (A0A3N1UEG5)
  L-glutamate 5-semialdehyde + NAD(+) + H2O = L-glutamate + NADH + 2 H(+) [RHEA:30235]
